Organism: Pan paniscus
Source: Rat Genome Database Pathway Ontology annotations
Evidence codes: ISO sequence orthology

Genes annotated directly (114):
- AAR2 (AAR2 splicing factor): ISO PMID:23592432
- AQR (aquarius intron-binding spliceosomal factor): ISO PMID:23742842
- BCAS2 (BCAS2 pre-mRNA processing factor): ISO PMID:23742842
- BUD31: ISO PMID:23742842
- CCDC12 (coiled-coil domain containing 12): ISO PMID:23742842
- CDC5L (cell division cycle 5 like): ISO PMID:23742842
- CRNKL1 (crooked neck pre-mRNA splicing factor 1): ISO PMID:23742842
- CTNNBL1 (catenin beta like 1): ISO PMID:23742842
- CWC15: ISO PMID:23742842
- DDX23 (DEAD-box helicase 23): ISO PMID:19239890
- DDX39B (DExD-box helicase 39B): ISO PMID:23454554
- DDX42 (DEAD-box helicase 42): ISO PMID:17537823
- DDX46 (DEAD-box helicase 46): ISO PMID:23454554
- DHX15 (DEAH-box helicase 15): ISO PMID:23454554
- DHX16 (DEAH-box helicase 16): ISO PMID:23454554
- DHX38 (DEAH-box helicase 38): ISO PMID:23454554
- DHX8 (DEAH-box helicase 8): ISO PMID:23454554
- EFTUD2 (elongation factor Tu GTP binding domain containing 2): ISO PMID:23454554
- HNRNPA0 (heterogeneous nuclear ribonucleoprotein A0): ISO PMID:17537823
- HNRNPA1 (heterogeneous nuclear ribonucleoprotein A1): ISO PMID:17537823
- HNRNPA2B1 (heterogeneous nuclear ribonucleoprotein A2/B1): ISO PMID:17537823
- HNRNPA3 (heterogeneous nuclear ribonucleoprotein A3): ISO PMID:17537823
- HNRNPAB (heterogeneous nuclear ribonucleoprotein A/B): ISO PMID:17537823
- HNRNPC (heterogeneous nuclear ribonucleoprotein C): ISO PMID:17537823
- HNRNPD (heterogeneous nuclear ribonucleoprotein D): ISO PMID:17537823
- HNRNPH1 (heterogeneous nuclear ribonucleoprotein H1): ISO PMID:17537823
- HNRNPH3 (heterogeneous nuclear ribonucleoprotein H3): ISO PMID:17537823
- HNRNPK (heterogeneous nuclear ribonucleoprotein K): ISO PMID:17537823
- HNRNPL (heterogeneous nuclear ribonucleoprotein L): ISO PMID:17537823
- HNRNPM (heterogeneous nuclear ribonucleoprotein M): ISO PMID:17537823
- HNRNPR (heterogeneous nuclear ribonucleoprotein R): ISO PMID:17537823
- HNRNPU (heterogeneous nuclear ribonucleoprotein U): ISO PMID:17537823
- HSPA8 (heat shock protein family A (Hsp70) member 8): ISO PMID:23742842
- ISY1: ISO PMID:23742842
- LOC100988043 (eukaryotic initiation factor 4A-III): ISO PMID:15145352
- LSM2 (LSM2 homolog, U6 small nuclear RNA and mRNA degradation associated): ISO PMID:17537823
- LSM3 (LSM3 homolog, U6 small nuclear RNA and mRNA degradation associated): ISO PMID:17537823
- LSM4 (LSM4 homolog, U6 small nuclear RNA and mRNA degradation associated): ISO PMID:17537823
- LSM5 (LSM5 homolog, U6 small nuclear RNA and mRNA degradation associated): ISO PMID:17537823
- LSM6 (LSM6 homolog, U6 small nuclear RNA and mRNA degradation associated): ISO PMID:17537823
- LSM7 (LSM7 homolog, U6 small nuclear RNA and mRNA degradation associated): ISO PMID:17537823
- LSM8 (LSM8 homolog, U6 small nuclear RNA associated): ISO PMID:17537823
- MAGOHB (mago homolog B, exon junction complex subunit): ISO PMID:15145352
- MBNL1 (muscleblind like splicing regulator 1): ISO PMID:23498935
- PLRG1 (pleiotropic regulator 1): ISO PMID:23742842
- PNN (pinin, desmosome associated protein): ISO PMID:15145352
- PPIE (peptidylprolyl isomerase E): ISO PMID:18544344
- PPIG (peptidylprolyl isomerase G): ISO PMID:18544344
- PPIH (peptidylprolyl isomerase H): ISO PMID:18544344
- PPIL1 (peptidylprolyl isomerase like 1): ISO PMID:18544344
- PPIL2 (peptidylprolyl isomerase like 2): ISO PMID:18544344
- PPIL3 (peptidylprolyl isomerase like 3): ISO PMID:18544344
- PRPF18 (pre-mRNA processing factor 18): ISO PMID:24452469
- PRPF19 (pre-mRNA processing factor 19): ISO PMID:23742842
- PRPF3 (pre-mRNA processing factor 3): ISO PMID:19239890
- PRPF31 (pre-mRNA processing factor 31): ISO PMID:19239890
- PRPF4 (pre-mRNA splicing tri-snRNP complex factor PRPF4): ISO PMID:19239890
- PRPF6 (pre-mRNA processing factor 6): ISO PMID:19239890
- PRPF8 (pre-mRNA processing factor 8): ISO PMID:23592432
- PTBP1 (polypyrimidine tract binding protein 1): ISO PMID:23385723
- PTBP2 (polypyrimidine tract binding protein 2): ISO PMID:23498935
- QKI (QKI, KH domain containing RNA binding): ISO PMID:23385723
- RBM22 (RNA binding motif protein 22): ISO PMID:23742842
- RBM8A (RNA binding motif protein 8A): ISO PMID:15145352
- RBMX (RNA binding motif protein X-linked): ISO PMID:17537823
- RNPS1 (RNA binding protein with serine rich domain 1): ISO PMID:15145352
- SART3: ISO PMID:23592432
- SF1 (splicing factor 1): ISO PMID:19239890
- SF3A1 (splicing factor 3a subunit 1): ISO PMID:17537823
- SF3A2 (splicing factor 3a subunit 2): ISO PMID:17537823
- SF3A3 (splicing factor 3a subunit 3): ISO PMID:17537823
- SF3B1 (splicing factor 3b subunit 1): ISO PMID:17537823
- SF3B2 (splicing factor 3b subunit 2): ISO PMID:17537823
- SF3B3 (splicing factor 3b subunit 3): ISO PMID:17537823
- SF3B4 (splicing factor 3b subunit 4): ISO PMID:17537823
- SF3B5 (splicing factor 3b subunit 5): ISO PMID:17537823
- SF3B6 (splicing factor 3b subunit 6): ISO PMID:17537823
- SLU7: ISO PMID:24452469
- SNRNP200 (small nuclear ribonucleoprotein U5 subunit 200): ISO PMID:23454554
- SNRNP70 (small nuclear ribonucleoprotein U1 subunit 70): ISO PMID:23592432
- SNRPA (small nuclear ribonucleoprotein polypeptide A): ISO PMID:23592432
- SNRPA1 (small nuclear ribonucleoprotein polypeptide A'): ISO PMID:17537823
- SNRPB (small nuclear ribonucleoprotein polypeptides B and B1): ISO PMID:17537823
- SNRPB2 (small nuclear ribonucleoprotein polypeptide B2): ISO PMID:17537823
- SNRPC (small nuclear ribonucleoprotein polypeptide C): ISO PMID:23592432
- SNRPD1 (small nuclear ribonucleoprotein D1 polypeptide): ISO PMID:17537823
- SNRPD2 (small nuclear ribonucleoprotein D2 polypeptide): ISO PMID:17537823
- SNRPD3 (small nuclear ribonucleoprotein D3 polypeptide): ISO PMID:17537823
- SNRPE (small nuclear ribonucleoprotein polypeptide E): ISO PMID:17537823
- SNRPF (small nuclear ribonucleoprotein polypeptide F): ISO PMID:17537823
- SNRPG (small nuclear ribonucleoprotein polypeptide G): ISO PMID:17537823
- SNU13 (small nuclear ribonucleoprotein 13): ISO PMID:19239890
- SNW1 (SNW domain containing 1): ISO PMID:23742842
- SRRM1 (serine and arginine repetitive matrix 1): ISO PMID:15145352
- SRRM2 (serine/arginine repetitive matrix 2): ISO PMID:17537823
- SRRM4 (serine/arginine repetitive matrix 4): ISO PMID:23498935
- SRSF1 (serine and arginine rich splicing factor 1): ISO PMID:17537823
- SRSF10 (serine and arginine rich splicing factor 10): ISO PMID:17537823
- SRSF11 (serine and arginine rich splicing factor 11): ISO PMID:17537823
- SRSF12 (serine and arginine rich splicing factor 12): ISO PMID:17537823
- SRSF2 (serine and arginine rich splicing factor 2): ISO PMID:17537823
- SRSF3 (serine and arginine rich splicing factor 3): ISO PMID:17537823
- SRSF4 (serine and arginine rich splicing factor 4): ISO PMID:17537823
- SRSF5 (serine and arginine rich splicing factor 5): ISO PMID:17537823
- SRSF6 (serine and arginine rich splicing factor 6): ISO PMID:17537823
- SRSF7 (serine and arginine rich splicing factor 7): ISO PMID:17537823
- SRSF9 (serine and arginine rich splicing factor 9): ISO PMID:17537823
- SYF2 (SYF2 pre-mRNA splicing factor): ISO PMID:23742842
- SYNCRIP (synaptotagmin binding cytoplasmic RNA interacting protein): ISO PMID:17537823
- TIAL1 (TIA1 cytotoxic granule associated RNA binding protein like 1): ISO PMID:23385723
- TXNL4A (thioredoxin like 4A): ISO PMID:19239890
- U2AF1 (U2 small nuclear RNA auxiliary factor 1): ISO PMID:19239890
- U2AF2 (U2 small nuclear RNA auxiliary factor 2): ISO PMID:19239890
- XAB2 (XPA binding protein 2): ISO PMID:23742842

Pathway: spliceosome pathway
The spliceosome is a multimegadalton ribonucleoprotein complex that removes the exons to produce the mature mRNA, including several mature mRNAs from a single RNA transcript via alternative splicing. A complex assembly/disassembly  pathway mediates the two chemical steps of a splicing event.  lncRNAs are also frequently spliced.
Identifier: PW:0001073
Parent terms: is a mRNA maturation pathway; is a lncRNA maturation pathway
